Organism: Clostridium butyricum E4 str. BoNT E BL5262. Proteins placed by automatic annotation (unreviewed entries).

Member: D-alanine--D-alanine ligase (EC 6.3.2.4). Genes: ddl (CLP_3585, C4IE03)
  2 D-alanine + ATP = D-alanyl-D-alanine + ADP + phosphate + H(+) [RHEA:11224]
Member: UDP-N-acetylmuramate dehydrogenase (EC 1.3.1.98). Genes: murB (CLP_3210, C4ICY4)
  UDP-N-acetyl-alpha-D-muramate + NADP(+) = UDP-N-acetyl-3-O-(1-carboxyvinyl)-alpha-D-glucosamine + NADPH + H(+) [RHEA:12248]
Member: glutamate racemase (EC 5.1.1.3). Genes: murI (CLP_4221, C4IMF7)
  L-glutamate = D-glutamate [RHEA:12813]
Member: UDP-N-acetylmuramoyl-L-alanine--D-glutamate ligase (EC 6.3.2.9). Genes: murD (CLP_4317, C4IMP3)
  UDP-N-acetyl-alpha-D-muramoyl-L-alanine + D-glutamate + ATP = UDP-N-acetyl-alpha-D-muramoyl-L-alanyl-D-glutamate + ADP + phosphate + H(+) [RHEA:16429]
Member: UDP-N-acetylglucosamine 1-carboxyvinyltransferase (EC 2.5.1.7). Genes: murA (CLP_3716, C4IEC3), murA (CLP_4151, C4IMV3)
  phosphoenolpyruvate + UDP-N-acetyl-alpha-D-glucosamine = UDP-N-acetyl-3-O-(1-carboxyvinyl)-alpha-D-glucosamine + phosphate [RHEA:18681]
Member: UDP-N-acetylmuramate--L-alanine ligase (EC 6.3.2.8). Genes: murC (CLP_4276, C4IML1)
  UDP-N-acetyl-alpha-D-muramate + L-alanine + ATP = UDP-N-acetyl-alpha-D-muramoyl-L-alanine + ADP + phosphate + H(+) [RHEA:23372]
Member: UDP-N-acetylmuramoyl-L-alanyl-D-glutamate--2,6-diaminopimelate ligase (EC 6.3.2.13). Genes: murE (CLP_1471, C4IL38)
  UDP-N-acetyl-alpha-D-muramoyl-L-alanyl-D-glutamate + meso-2,6-diaminopimelate + ATP = UDP-N-acetyl-alpha-D-muramoyl-L-alanyl-gamma-D-glutamyl-meso-2,6-diaminopimelate + ADP + phosphate + H(+) [RHEA:23676]
Member: peptidoglycan glycosyltransferase (EC 2.4.99.28). Genes: CLP_3010 (C4IH51)
  [GlcNAc-(1->4)-Mur2Ac(oyl-L-Ala-gamma-D-Glu-L-Lys-D-Ala-D-Ala)](n)-di-trans,octa-cis-undecaprenyl diphosphate + beta-D-GlcNAc-(1->4)-Mur2Ac(oyl-L-Ala-gamma-D-Glu-L-Lys-D-Ala-D-Ala)-di-trans,octa-cis-undecaprenyl diphosphate = [GlcNAc-(1->4)-Mur2Ac(oyl-L-Ala-gamma-D-Glu-L-Lys-D-Ala-D-Ala)](n+1)-di-trans,octa-cis-undecaprenyl diphosphate + di-trans,octa-cis-undecaprenyl diphosphate + H(+) [RHEA:23708]
Member: UDP-N-acetylmuramoyl-tripeptide--D-alanyl-D-alanine ligase (EC 6.3.2.10). Genes: murF (CLP_1472, C4IL39)
  D-alanyl-D-alanine + UDP-N-acetyl-alpha-D-muramoyl-L-alanyl-gamma-D-glutamyl-meso-2,6-diaminopimelate + ATP = UDP-N-acetyl-alpha-D-muramoyl-L-alanyl-gamma-D-glutamyl-meso-2,6-diaminopimeloyl-D-alanyl-D-alanine + ADP + phosphate + H(+) [RHEA:28374]
Member: phospho-N-acetylmuramoyl-pentapeptide-transferase (EC 2.7.8.13). Genes: mraY (CLP_1473, C4IL40)
  UDP-N-acetyl-alpha-D-muramoyl-L-alanyl-gamma-D-glutamyl-meso-2,6-diaminopimeloyl-D-alanyl-D-alanine + di-trans,octa-cis-undecaprenyl phosphate = di-trans,octa-cis-undecaprenyl diphospho-N-acetyl-alpha-D-muramoyl-L-alanyl-D-glutamyl-meso-2,6-diaminopimeloyl-D-alanyl-D-alanine + UMP [RHEA:28386]
Member: undecaprenyldiphospho-muramoylpentapeptide beta-N-acetylglucosaminyltransferase (EC 2.4.1.227). Genes: murG (CLP_3504, C4IDS4)
  di-trans,octa-cis-undecaprenyl diphospho-N-acetyl-alpha-D-muramoyl-L-alanyl-D-glutamyl-meso-2,6-diaminopimeloyl-D-alanyl-D-alanine + UDP-N-acetyl-alpha-D-glucosamine = di-trans,octa-cis-undecaprenyl diphospho-[N-acetyl-alpha-D-glucosaminyl-(1->4)]-N-acetyl-alpha-D-muramoyl-L-alanyl-D-glutamyl-meso-2,6-diaminopimeloyl-D-alanyl-D-alanine + UDP + H(+) [RHEA:31227]
Member: lipid II isoglutaminyl synthase (glutamine-hydrolyzing) (EC 6.3.5.13); glutaminase (EC 3.5.1.2). Genes: gatD (CLP_2883, C4IHZ9)
  beta-D-GlcNAc-(1->4)-Mur2Ac(oyl-L-Ala-gamma-D-Glu-L-Lys-D-Ala-D-Ala)-di-trans,octa-cis-undecaprenyl diphosphate + L-glutamine + ATP + H2O = beta-D-GlcNAc-(1->4)-Mur2Ac(oyl-L-Ala-D-isoglutaminyl-L-Lys-D-Ala-D-Ala)-di-trans,octa-cis-undecaprenyl diphosphate + L-glutamate + ADP + phosphate + H(+) [RHEA:57928]
  L-glutamine + H2O = L-glutamate + NH4(+) [RHEA:15889]
Member: lipid II isoglutaminyl synthase (glutamine-hydrolyzing) (EC 6.3.5.13). Genes: murT (CLP_2882, C4IHZ8)
  beta-D-GlcNAc-(1->4)-Mur2Ac(oyl-L-Ala-gamma-D-Glu-L-Lys-D-Ala-D-Ala)-di-trans,octa-cis-undecaprenyl diphosphate + L-glutamine + ATP + H2O = beta-D-GlcNAc-(1->4)-Mur2Ac(oyl-L-Ala-D-isoglutaminyl-L-Lys-D-Ala-D-Ala)-di-trans,octa-cis-undecaprenyl diphosphate + L-glutamate + ADP + phosphate + H(+) [RHEA:57928]
  beta-D-GlcNAc-(1->4)-Mur2Ac(oyl-L-Ala-gamma-D-O-P-Glu-L-Lys-D-Ala-D-Ala)-di-trans,octa-cis-undecaprenyl diphosphate + NH4(+) = beta-D-GlcNAc-(1->4)-Mur2Ac(oyl-L-Ala-D-isoglutaminyl-L-Lys-D-Ala-D-Ala)-di-trans,octa-cis-undecaprenyl diphosphate + phosphate + H(+) [RHEA:57932]
  beta-D-GlcNAc-(1->4)-Mur2Ac(oyl-L-Ala-gamma-D-Glu-L-Lys-D-Ala-D-Ala)-di-trans,octa-cis-undecaprenyl diphosphate + ATP = beta-D-GlcNAc-(1->4)-Mur2Ac(oyl-L-Ala-gamma-D-O-P-Glu-L-Lys-D-Ala-D-Ala)-di-trans,octa-cis-undecaprenyl diphosphate + ADP [RHEA:59488]
Other members. Genes: CLP_3352 (C4IDC3), CLP_3631 (C4IE49), CLP_2116 (C4IGA4), CLP_2039 (C4IGN2), mviN (CLP_2867, C4IHY4), CLP_2298 (C4IIR1), CLP_2439 (C4IJ51), CLP_1031 (C4IJR1), CLP_1448 (C4IL06), CLP_4196 (C4IMD3)

Pathway: peptidoglycan biosynthesis (cell wall biogenesis) in Clostridium butyricum E4 str. BoNT E BL5262.
